Organism: Lotus japonicus
Source: PlantRegMap
Method: promoter scan with the factor's binding motif, no further support

Genes with the motif in their promoter (624):
Lj0g3v0002019 Lj0g3v0002749 Lj0g3v0003189 Lj0g3v0003219 Lj0g3v0003459 Lj0g3v0003499 Lj0g3v0003689 Lj0g3v0003969 Lj0g3v0004769 Lj0g3v0006319 Lj0g3v0006479 Lj0g3v0006819 Lj0g3v0007109 Lj0g3v0007169 Lj0g3v0007249 Lj0g3v0007289 Lj0g3v0007509 Lj0g3v0008819 Lj0g3v0010779 Lj0g3v0012069 Lj0g3v0012789 Lj0g3v0012839 Lj0g3v0014339 Lj0g3v0015129 Lj0g3v0015809
Lj0g3v0016479 Lj0g3v0016929 Lj0g3v0017809 Lj0g3v0017829 Lj0g3v0017889 Lj0g3v0018509 Lj0g3v0018899 Lj0g3v0019339 Lj0g3v0020509 Lj0g3v0022329 Lj0g3v0023979 Lj0g3v0026799 Lj0g3v0031859 Lj0g3v0032469 Lj0g3v0032629 Lj0g3v0034099 Lj0g3v0034849 Lj0g3v0036059 Lj0g3v0037569 Lj0g3v0038909 Lj0g3v0038929 Lj0g3v0039299 Lj0g3v0040689 Lj0g3v0041499 Lj0g3v0043899
Lj0g3v0045579 Lj0g3v0046129 Lj0g3v0046659 Lj0g3v0047479 Lj0g3v0048979 Lj0g3v0049079 Lj0g3v0049309 Lj0g3v0055189 Lj0g3v0057529 Lj0g3v0058049 Lj0g3v0064459 Lj0g3v0067049 Lj0g3v0070759 Lj0g3v0070769 Lj0g3v0073019 Lj0g3v0073029 Lj0g3v0073439 Lj0g3v0073449 Lj0g3v0075719 Lj0g3v0076069 Lj0g3v0078769 Lj0g3v0084779 Lj0g3v0085589 Lj0g3v0086069 Lj0g3v0088779
Lj0g3v0091699 Lj0g3v0092529 Lj0g3v0092769 Lj0g3v0095509 Lj0g3v0095559 Lj0g3v0097569 Lj0g3v0097619 Lj0g3v0098399 Lj0g3v0098849 Lj0g3v0099319 Lj0g3v0101979 Lj0g3v0103229 Lj0g3v0104899 Lj0g3v0106659 Lj0g3v0108209 Lj0g3v0109679 Lj0g3v0116719 Lj0g3v0120389 Lj0g3v0120689 Lj0g3v0123629 Lj0g3v0123829 Lj0g3v0123839 Lj0g3v0124749 Lj0g3v0126059 Lj0g3v0126789
Lj0g3v0126799 Lj0g3v0127149 Lj0g3v0127819 Lj0g3v0128109 Lj0g3v0133749 Lj0g3v0133829 Lj0g3v0137039 Lj0g3v0137629 Lj0g3v0139099 Lj0g3v0140469 Lj0g3v0140689 Lj0g3v0142009 Lj0g3v0142389 Lj0g3v0142629 Lj0g3v0142779 Lj0g3v0143549 Lj0g3v0143559 Lj0g3v0145569 Lj0g3v0147839 Lj0g3v0148469 Lj0g3v0149099 Lj0g3v0149579 Lj0g3v0149589 Lj0g3v0149629 Lj0g3v0150559
Lj0g3v0150699 Lj0g3v0153649 Lj0g3v0156209 Lj0g3v0156219 Lj0g3v0156939 Lj0g3v0159159 Lj0g3v0160219 Lj0g3v0163049 Lj0g3v0171409 Lj0g3v0171869 Lj0g3v0172479 Lj0g3v0173309 Lj0g3v0173719 Lj0g3v0176959 Lj0g3v0179469 Lj0g3v0181879 Lj0g3v0183689 Lj0g3v0184079 Lj0g3v0184089 Lj0g3v0185509 Lj0g3v0189029 Lj0g3v0191459 Lj0g3v0192949 Lj0g3v0193319 Lj0g3v0193809
Lj0g3v0195669 Lj0g3v0195829 Lj0g3v0195839 Lj0g3v0196699 Lj0g3v0197069 Lj0g3v0198029 Lj0g3v0199609 Lj0g3v0200909 Lj0g3v0201349 Lj0g3v0204579 Lj0g3v0204589 Lj0g3v0205179 Lj0g3v0212079 Lj0g3v0214069 Lj0g3v0216539 Lj0g3v0218009 Lj0g3v0219599 Lj0g3v0222869 Lj0g3v0223489 Lj0g3v0224029 Lj0g3v0224039 Lj0g3v0226019 Lj0g3v0226219 Lj0g3v0226309 Lj0g3v0228559
Lj0g3v0229289 Lj0g3v0230829 Lj0g3v0231019 Lj0g3v0231939 Lj0g3v0233769 Lj0g3v0234649 Lj0g3v0235019 Lj0g3v0235099 Lj0g3v0235589 Lj0g3v0240309 Lj0g3v0240349 Lj0g3v0240849 Lj0g3v0240869 Lj0g3v0243389 Lj0g3v0243399 Lj0g3v0244119 Lj0g3v0246529 Lj0g3v0246759 Lj0g3v0247299 Lj0g3v0249359 Lj0g3v0249469 Lj0g3v0253029 Lj0g3v0256229 Lj0g3v0263309 Lj0g3v0263539
Lj0g3v0263729 Lj0g3v0267659 Lj0g3v0268529 Lj0g3v0268539 Lj0g3v0271399 Lj0g3v0272809 Lj0g3v0274329 Lj0g3v0277439 Lj0g3v0278299 Lj0g3v0278749 Lj0g3v0279869 Lj1g3v0175780 Lj1g3v0268860 Lj1g3v0268970 Lj1g3v0269150 Lj1g3v0295800 Lj1g3v0295810 Lj1g3v0395710 Lj1g3v0395920 Lj1g3v0414850 Lj1g3v0415400 Lj1g3v0569340 Lj1g3v0672190 Lj1g3v0682740 Lj1g3v0695110
Lj1g3v0764470 Lj1g3v0775730 Lj1g3v0786170 Lj1g3v0828100 Lj1g3v0841220 Lj1g3v0898650 Lj1g3v0913330 Lj1g3v0984310 Lj1g3v1078880 Lj1g3v1079150 Lj1g3v1090970 Lj1g3v1091460 Lj1g3v1147510 Lj1g3v1183330 Lj1g3v1290500 Lj1g3v1290510 Lj1g3v1290550 Lj1g3v1363310 Lj1g3v1480640 Lj1g3v1638690 Lj1g3v1648950 Lj1g3v1686750 Lj1g3v1720070 Lj1g3v1784230 Lj1g3v1788220
Lj1g3v1798850 Lj1g3v1856380 Lj1g3v2053010 Lj1g3v2063170 Lj1g3v2093410 Lj1g3v2095550 Lj1g3v2095630 Lj1g3v2096160 Lj1g3v2157640 Lj1g3v2157650 Lj1g3v2294890 Lj1g3v2296360 Lj1g3v2296380 Lj1g3v2296490 Lj1g3v2300720 Lj1g3v2313080 Lj1g3v2315300 Lj1g3v2372280 Lj1g3v2391190 Lj1g3v2581150 Lj1g3v2613720 Lj1g3v2627380 Lj1g3v2883940 Lj1g3v2941910 Lj1g3v2976000
Lj1g3v2976010 Lj1g3v3116500 Lj1g3v3218170 Lj1g3v3218180 Lj1g3v3244560 Lj1g3v3368870 Lj1g3v3404260 Lj1g3v3441290 Lj1g3v3621630 Lj1g3v3767140 Lj1g3v3834060 Lj1g3v4104820 Lj1g3v4144850 Lj1g3v4156080 Lj1g3v4263370 Lj1g3v4372170 Lj1g3v4554690 Lj1g3v4578710 Lj1g3v4616540 Lj1g3v4690430 Lj1g3v4691550 Lj1g3v4730350 Lj1g3v4765030 Lj1g3v4790810 Lj1g3v4830370
Lj1g3v4862940 Lj1g3v4865410 Lj1g3v4916330 Lj1g3v4931650 Lj1g3v5010650 Lj1g3v5034570 Lj2g3v0039290 Lj2g3v0065000 Lj2g3v0136470 Lj2g3v0146620 Lj2g3v0146650 Lj2g3v0156870 Lj2g3v0205630 Lj2g3v0343900 Lj2g3v0344980 Lj2g3v0371720 Lj2g3v0371730 Lj2g3v0415150 Lj2g3v0415160 Lj2g3v0462740 Lj2g3v0571530 Lj2g3v0635170 Lj2g3v0635180 Lj2g3v0635960 Lj2g3v0636770
Lj2g3v0636860 Lj2g3v0934080 Lj2g3v1019710 Lj2g3v1069030 Lj2g3v1168790 Lj2g3v1172500 Lj2g3v1192930 Lj2g3v1203350 Lj2g3v1242320 Lj2g3v1277480 Lj2g3v1277790 Lj2g3v1349280 Lj2g3v1378900 Lj2g3v1389430 Lj2g3v1438470 Lj2g3v1453890 Lj2g3v1469790 Lj2g3v1510570 Lj2g3v1536280 Lj2g3v1549580 Lj2g3v1550170 Lj2g3v1828410 Lj2g3v1828420 Lj2g3v1915600 Lj2g3v1915610
Lj2g3v1988650 Lj2g3v2016250 Lj2g3v2124190 Lj2g3v2390230 Lj2g3v2390240 Lj2g3v2661570 Lj2g3v2736600 Lj2g3v2794530 Lj2g3v3084060 Lj2g3v3372970 Lj3g3v0289980 Lj3g3v0323510 Lj3g3v0370370 Lj3g3v0370450 Lj3g3v0419530 Lj3g3v0428750 Lj3g3v0549680 Lj3g3v0755100 Lj3g3v0755730 Lj3g3v0797320 Lj3g3v0824720 Lj3g3v0825000 Lj3g3v0937600 Lj3g3v0937970 Lj3g3v0948340
Lj3g3v0950030 Lj3g3v0950050 Lj3g3v0950470 Lj3g3v0964290 Lj3g3v1012200 Lj3g3v1015520 Lj3g3v1048950 Lj3g3v1132600 Lj3g3v1192450 Lj3g3v1642070 Lj3g3v1666070 Lj3g3v1666080 Lj3g3v1666130 Lj3g3v1666240 Lj3g3v1729030 Lj3g3v1729040 Lj3g3v1770750 Lj3g3v1774050 Lj3g3v1876060 Lj3g3v1982360 Lj3g3v1983400 Lj3g3v2027130 Lj3g3v2027350 Lj3g3v2168390 Lj3g3v2236820
Lj3g3v2248230 Lj3g3v2248260 Lj3g3v2249330 Lj3g3v2286510 Lj3g3v2318070 Lj3g3v2340920 Lj3g3v2400850 Lj3g3v2439650 Lj3g3v2517920 Lj3g3v2531240 Lj3g3v2601420 Lj3g3v2807990 Lj3g3v2809330 Lj3g3v2888590 Lj3g3v2888600 Lj3g3v2888660 Lj3g3v2888670 Lj3g3v2905120.2 Lj3g3v2905120.4 Lj3g3v2971780.2 Lj3g3v2971790 Lj3g3v2995780 Lj3g3v3006190 Lj3g3v3026820 Lj3g3v3056790
Lj3g3v3261440 Lj3g3v3337760 Lj3g3v3376350 Lj3g3v3510250 Lj3g3v3511360 Lj3g3v3527430 Lj3g3v3557170 Lj3g3v3557180 Lj3g3v3765490 Lj4g3v0000040 Lj4g3v0073560 Lj4g3v0083880 Lj4g3v0083880.3 Lj4g3v0119960 Lj4g3v0149340 Lj4g3v0189710 Lj4g3v0336620 Lj4g3v0340930 Lj4g3v0388280 Lj4g3v0449970 Lj4g3v0473230 Lj4g3v0473240 Lj4g3v0483960 Lj4g3v0484880 Lj4g3v0484890
Lj4g3v0620550 Lj4g3v0633390 Lj4g3v0643820 Lj4g3v0643830 Lj4g3v0654120 Lj4g3v0669710 Lj4g3v0805600 Lj4g3v0878980 Lj4g3v0901360 Lj4g3v1062190 Lj4g3v1088130 Lj4g3v1199750 Lj4g3v1215040 Lj4g3v1237990 Lj4g3v1286110 Lj4g3v1303750 Lj4g3v1316260 Lj4g3v1329370 Lj4g3v1333210 Lj4g3v1333290 Lj4g3v1333600 Lj4g3v1335510 Lj4g3v1440780 Lj4g3v1474100 Lj4g3v1772640
Lj4g3v1880830 Lj4g3v1880880 Lj4g3v1971960 Lj4g3v1971990 Lj4g3v1972070 Lj4g3v2046180 Lj4g3v2107210 Lj4g3v2121670 Lj4g3v2172590 Lj4g3v2265160 Lj4g3v2265170 Lj4g3v2400560 Lj4g3v2446220 Lj4g3v2604100 Lj4g3v2604110 Lj4g3v2754340 Lj4g3v2754380 Lj4g3v2787020 Lj4g3v2819910 Lj4g3v2820180 Lj4g3v2820190 Lj4g3v2916480 Lj4g3v2918700 Lj4g3v3014880 Lj4g3v3056180
Lj4g3v3114530 Lj5g3v0001030 Lj5g3v0034260 Lj5g3v0086220 Lj5g3v0086230 Lj5g3v0087390 Lj5g3v0108790 Lj5g3v0134270 Lj5g3v0243280 Lj5g3v0243290 Lj5g3v0278040 Lj5g3v0290690 Lj5g3v0380100 Lj5g3v0407180 Lj5g3v0433520 Lj5g3v0508350 Lj5g3v0529040 Lj5g3v0539670 Lj5g3v0554350 Lj5g3v0614750 Lj5g3v0614850 Lj5g3v0615330 Lj5g3v0626720 Lj5g3v0627050 Lj5g3v0670020
Lj5g3v0670030 Lj5g3v0670050 Lj5g3v0670330 Lj5g3v0670720 Lj5g3v0706720 Lj5g3v0711010 Lj5g3v0712280 Lj5g3v0747000 Lj5g3v0769410 Lj5g3v0802970 Lj5g3v0817480 Lj5g3v0868400 Lj5g3v0875430 Lj5g3v0875570 Lj5g3v0875630 Lj5g3v0876120 Lj5g3v0900890 Lj5g3v0931350 Lj5g3v0931410 Lj5g3v0931420 Lj5g3v0931460 Lj5g3v0931470 Lj5g3v0931560 Lj5g3v0931570 Lj5g3v0975300
Lj5g3v0975590 Lj5g3v0975930 Lj5g3v1004270 Lj5g3v1014810 Lj5g3v1062570 Lj5g3v1131870 Lj5g3v1263990 Lj5g3v1412920 Lj5g3v1412940 Lj5g3v1415250 Lj5g3v1473470 Lj5g3v1529910 Lj5g3v1602280 Lj5g3v1631030 Lj5g3v1723880 Lj5g3v1776180 Lj5g3v1796890 Lj5g3v1927350 Lj5g3v1949480 Lj5g3v1999200 Lj5g3v2045770 Lj5g3v2110840 Lj5g3v2179600 Lj5g3v2182560 Lj5g3v2182570
Lj5g3v2183830 Lj5g3v2258410 Lj5g3v2259720 Lj6g3v0057980 Lj6g3v0184240 Lj6g3v0227280 Lj6g3v0227450 Lj6g3v0437760 Lj6g3v0484110 Lj6g3v0574710 Lj6g3v0585500 Lj6g3v0607200 Lj6g3v0673230 Lj6g3v0777250 Lj6g3v0778700 Lj6g3v0819140 Lj6g3v0857820 Lj6g3v0857830 Lj6g3v0920380 Lj6g3v0927110 Lj6g3v0927190 Lj6g3v0927200 Lj6g3v0927320 Lj6g3v0927460 Lj6g3v1018320
Lj6g3v1048910 Lj6g3v1078320 Lj6g3v1088990 Lj6g3v1149690 Lj6g3v1162930 Lj6g3v1175100 Lj6g3v1313060 Lj6g3v1447650 Lj6g3v1468230 Lj6g3v1559330 Lj6g3v1559340 Lj6g3v1693590 Lj6g3v1878750 Lj6g3v1900250 Lj6g3v1915670 Lj6g3v1915690 Lj6g3v1915890 Lj6g3v1931410.3 Lj6g3v1984450 Lj6g3v1984460 Lj6g3v1984470 Lj6g3v2017400 Lj6g3v2017520 Lj6g3v2274300

Regulon: Lj0g3v0254389 targets
